EMBL GEMs Zunongwangia atlantica 22II14 10F7: TCA cycle
Organism: Zunongwangia atlantica 22II14 10F7
3 reactions and 5 genes.
The model file names no subsystems; reactions are grouped by the subsystem or pathway that their identifiers have in BiGG, VMH, KEGG or MetaCyc, so a group may be only a fragment of its pathway.

- ATP + Bicarbonate + Pyruvate -> ADP + H+ + Oxaloacetate + Phosphate in the cytosol. Pyruvate carboxylase (EC 6.4.1.1), encoded by WP_084841542.1.
- NAD+ + Dihydrolipoamide -> H+ + NADH + Lipoamide in the cytosol. Pyruvate dehydrogenase (dihydrolipoamide dehydrogenase) reversible (EC 1.8.1.4), encoded by WP_057482989.1 or WP_084840238.1 or WP_084842823.1.
- 2-Oxoglutarate + H+ + Lipoamide <-> CO2 + S Succinyldihydrolipoamide in the cytosol. Oxoglutarate dehydrogenase (lipoamide) (EC 1.2.4.2), encoded by WP_084841129.1.